One subsystem of EMBL GEMs Pseudorhodobacter wandonensis KCTC 23672, a genome-scale metabolic model of Pseudorhodobacter wandonensis KCTC 23672: 3 reactions and 3 genes.
The model file names no subsystems; reactions are grouped by the subsystem or pathway that their identifiers have in BiGG, VMH, KEGG or MetaCyc, so a group may be only a fragment of its pathway.

1. Dihydropyrimidinase (5,6-dihydrouracil), EC 3.5.2.2
   5,6-dihydrouracil + H2O => H+ + N-Carbamoyl-beta-alanine  (cytosol)
   Genes: WP_050524285.1

2. B-ureidopropionase, EC 3.5.1.6
   2 H+ + H2O + N-Carbamoyl-beta-alanine => Beta-Alanine + CO2 + Ammonium  (cytosol)
   Genes: WP_050522690.1

3. Dihydrouracil dehydrogenase (NADP), EC 1.3.1.2
   5,6-dihydrouracil + NADP+ <=> H+ + NADPH + Uracil  (cytosol)
   Genes: WP_050522695.1

Genes: WP_050524285.1, WP_050522695.1, WP_050522690.1

Subsystem: Pyrimidine catabolism